DTTP biosynthesis in Microcella putealis

Class: Pyrimidine metabolism. Proteins placed by automatic annotation (unreviewed entries).

Member: thymidylate synthase (FAD) (EC 2.1.1.148). Genes: thyX (EV141_1358, A0A4Q7LSJ0)
  dUMP + (6R)-5,10-methylene-5,6,7,8-tetrahydrofolate + NADPH + H(+) = dTMP + (6S)-5,6,7,8-tetrahydrofolate + NADP(+) [RHEA:29043]
